Tetrahydrofolate interconversion in Shinella zoogloeoides

Class: One-carbon metabolism. Proteins placed by automatic annotation (unreviewed entries).

Member: glycine hydroxymethyltransferase (EC 2.1.2.1); D-alanine 2-hydroxymethyltransferase (EC 2.1.2.7). Genes: glyA (GR156_04120, A0A6N8TE38)
  (6R)-5,10-methylene-5,6,7,8-tetrahydrofolate + glycine + H2O = (6S)-5,6,7,8-tetrahydrofolate + L-serine [RHEA:15481]
  (6R)-5,10-methylene-5,6,7,8-tetrahydrofolate + D-alanine + H2O = 2-methylserine + (6S)-5,6,7,8-tetrahydrofolate [RHEA:10064]
Member: methylenetetrahydrofolate reductase (NADH) (EC 1.5.1.54); methylenetetrahydrofolate reductase [NAD(P)H] (EC 1.5.1.20). Genes: GR156_02150 (A0A6N8T9I7), metF (GR156_10095, A0A6N8TBI7)
  (6S)-5-methyl-5,6,7,8-tetrahydrofolate + NAD(+) = (6R)-5,10-methylene-5,6,7,8-tetrahydrofolate + NADH + H(+) [RHEA:19821]
Member: formate--tetrahydrofolate ligase (EC 6.3.4.3). Genes: fhs (GR156_18235, A0A6N8TG86)
  (6S)-5,6,7,8-tetrahydrofolate + formate + ATP = (6R)-10-formyltetrahydrofolate + ADP + phosphate [RHEA:20221]
Member: methylenetetrahydrofolate dehydrogenase (NADP(+)) (EC 1.5.1.5); methenyltetrahydrofolate cyclohydrolase (EC 3.5.4.9). Genes: folD (GR156_15190, A0A6N8TEG3)
  (6R)-5,10-methylene-5,6,7,8-tetrahydrofolate + NADP(+) = (6R)-5,10-methenyltetrahydrofolate + NADPH [RHEA:22812]
  (6R)-5,10-methenyltetrahydrofolate + H2O = (6R)-10-formyltetrahydrofolate + H(+) [RHEA:23700]
